Mycolic acid biosynthesis - Chryseobacterium shandongense
KEGG pathway csha00074
Organism: Chryseobacterium shandongense (Prokaryotes > Bacteria > Bacteroidota > Chryseobacterium)
The steps and any description are KEGG's general ones. This genome's genes are matched to them by orthology.
Class: Metabolism > Lipid metabolism

[Reactions]
Malonyl-CoA + Acyl-carrier protein => Malonyl-[acyl-carrier protein]. Malonyl-CoA + Acyl-carrier protein <=> CoA + Malonyl-[acyl-carrier protein] (R01626, EC 2.3.1.39). Catalysed by [acyl-carrier-protein] S-malonyltransferase: fabD (EG350_18440).

[Other genes on the map]
EG350_01545: acyl carrier protein [K02078]
EG350_01615: acyl carrier protein [K02078]
EG350_02455: acyl carrier protein [K02078]
EG350_18605: acyl carrier protein [K02078]
EG350_10935: acyl-ACP desaturase [K03921; EC 1.14.19.2, 1.14.19.11, 1.14.19.26]
